A KEGG organism pathway
Organism: Streptomyces fungicidicus (Prokaryotes > Bacteria > Actinomycetota > Streptomyces)
Genes are placed on KEGG's reference pathway by orthology. The organism may not use every step.
Only part of this genome's gene assignments is listed here.

[Reactions]
- Pretetramid => 6-Methylpretetramide. S-Adenosyl-L-methionine + Pretetramid <=> S-Adenosyl-L-homocysteine + 6-Methylpretetramide (R09189, EC 2.1.1.-). Catalysed by C-methyltransferase: CNQ36_31185.

Name of this pathway: Tetracycline biosynthesis - Streptomyces fungicidicus
KEGG pathway sfug00253
Class: Metabolism > Metabolism of terpenoids and polyketides
